# DNA damage response > nucleotide excision repair (NER) > multi-functional TFIIh complex > core module

Organism: Solanum lycopersicum
Source: MapMan bin assignment (PLAZA 5.0)

DNA damage response > nucleotide excision repair (NER) > multi-functional TFIIh complex > core module > subunit XPD (1):
LOC101255497

DNA damage response > nucleotide excision repair (NER) > multi-functional TFIIh complex > core module > subunit SSL1 (2):
Solyc08g028693.1 LOC101268093

DNA damage response > nucleotide excision repair (NER) > multi-functional TFIIh complex > core module > subunit SSL2/XPB (1):
LOC101251406

DNA damage response > nucleotide excision repair (NER) > multi-functional TFIIh complex > core module > subunit TFB1 (1):
- LOC101251518 (general transcription and DNA repair factor IIH subunit TFB1-1)

DNA damage response > nucleotide excision repair (NER) > multi-functional TFIIh complex > core module > subunit TFB2 (1):
- LOC101244148 (general transcription and DNA repair factor IIH subunit TFB2)

DNA damage response > nucleotide excision repair (NER) > multi-functional TFIIh complex > core module > subunit TFB4 (1):
LOC101258663

DNA damage response > nucleotide excision repair (NER) > multi-functional TFIIh complex > core module > subunit TFB5 (1):
Solyc08g079610.3

Identifier: 14.6.3.2
Parent bin: DNA damage response > nucleotide excision repair (NER) > multi-functional TFIIh complex
Child terms with annotated genes: DNA damage response > nucleotide excision repair (NER) > multi-functional TFIIh complex > core module > subunit XPD (1); DNA damage response > nucleotide excision repair (NER) > multi-functional TFIIh complex > core module > subunit SSL1 (2); DNA damage response > nucleotide excision repair (NER) > multi-functional TFIIh complex > core module > subunit SSL2/XPB (1); DNA damage response > nucleotide excision repair (NER) > multi-functional TFIIh complex > core module > subunit TFB1 (1); DNA damage response > nucleotide excision repair (NER) > multi-functional TFIIh complex > core module > subunit TFB2 (1); DNA damage response > nucleotide excision repair (NER) > multi-functional TFIIh complex > core module > subunit TFB4 (1); DNA damage response > nucleotide excision repair (NER) > multi-functional TFIIh complex > core module > subunit TFB5 (1)
